MapMan bin: Phytohormone action > signalling peptides > CRP (cysteine-rich-peptide) category
Species: Trifolium pratense
Database: MapMan bin assignment (PLAZA 5.0)
Identifier: 11.10.2
Parent bin: Phytohormone action > signalling peptides
Child terms with annotated genes: Phytohormone action > signalling peptides > CRP (cysteine-rich-peptide) category > GASA/GAST-peptide activity (23); Phytohormone action > signalling peptides > CRP (cysteine-rich-peptide) category > STIG1-peptide activity (10); Phytohormone action > signalling peptides > CRP (cysteine-rich-peptide) category > EPF/EPFL-peptide activity (18); Phytohormone action > signalling peptides > CRP (cysteine-rich-peptide) category > RALF/RALFL-peptide activity (40); Phytohormone action > signalling peptides > CRP (cysteine-rich-peptide) category > EC1-peptide activity (5)

Phytohormone action > signalling peptides > CRP (cysteine-rich-peptide) category > GASA/GAST-peptide activity (23):
- TPR.G11954
- TPR.G15077
- TPR.G18323
- TPR.G22671
- TPR.G25605
- TPR.G26386
- TPR.G26703
- TPR.G26709
- TPR.G26735
- TPR.G27094
- TPR.G27664
- TPR.G29096
- TPR.G31458
- TPR.G31459
- TPR.G32756
- TPR.G33593
- TPR.G37520
- TPR.G3809
- TPR.G40136
- TPR.G7290
- TPR.G8265
- TPR.G8725
- TPR.G8828

Phytohormone action > signalling peptides > CRP (cysteine-rich-peptide) category > STIG1-peptide activity (10):
TPR.G1175 TPR.G13153 TPR.G33768 TPR.G1196 TPR.G14428 TPR.G24073 TPR.G39028 TPR.G38961 TPR.G13073 TPR.G13107

Phytohormone action > signalling peptides > CRP (cysteine-rich-peptide) category > EPF/EPFL-peptide activity (18):
- TPR.G12333
- TPR.G16001
- TPR.G2024
- TPR.G21669
- TPR.G26085
- TPR.G26481
- TPR.G26809
- TPR.G27681
- TPR.G28857
- TPR.G33811
- TPR.G35540
- TPR.G3716
- TPR.G37291
- TPR.G37292
- TPR.G38692
- TPR.G38914
- TPR.G6240
- TPR.G6563

Phytohormone action > signalling peptides > CRP (cysteine-rich-peptide) category > RALF/RALFL-peptide activity (40):
TPR.G6464, TPR.G4247, TPR.G6486, TPR.G23381, TPR.G25380, TPR.G571, TPR.G16697, TPR.G231, TPR.G32467, TPR.G33447, TPR.G4273, TPR.G40058, TPR.G7738, TPR.G24337, TPR.G30700, TPR.G2960, TPR.G11873, TPR.G32469, TPR.G16495, TPR.G29488, TPR.G33538, TPR.G6912, TPR.G6043, TPR.G33206, TPR.G39809,
TPR.G23850, TPR.G38514, TPR.G1858, TPR.G2034, TPR.G23886, TPR.G11618, TPR.G12951, TPR.G32880, TPR.G6428, TPR.G26355, TPR.G34479, TPR.G34469, TPR.G16324, TPR.G38491, TPR.G9615

Phytohormone action > signalling peptides > CRP (cysteine-rich-peptide) category > EC1-peptide activity (5):
TPR.G8467 TPR.G13564 TPR.G858 TPR.G36297 TPR.G3442
